Pathway: One carbon pool by folate - Psittacula echo (Mauritius parakeet)
KEGG pathway pech00670
Organism: Psittacula echo (Mauritius parakeet) (Eukaryotes > Animals > Birds > Psittaciformes)
Derived from the reference map by orthology, which does not show that the pathway is active here.
Only part of this genome's gene assignments is listed here.
Class: Metabolism > Metabolism of cofactors and vitamins

Betaine metabolism, animals, betaine => glycine (module M00974, complete in this genome):
1. Betaine => N,N-Dimethylglycine. Betaine + L-Homocysteine <=> N,N-Dimethylglycine + L-Methionine (R02821, EC 2.1.1.5). Catalysed by betaine-homocysteine S-methyltransferase: LOC308232363 (308232363).
2. N,N-Dimethylglycine => Sarcosine. Reaction R01565.
3. Sarcosine => Glycine. Sarcosine + Tetrahydrofolate + Electron-transferring flavoprotein <=> Glycine + 5,10-Methylenetetrahydrofolate + Reduced electron-transferring flavoprotein (R00611, EC 1.5.8.3). Catalysed by sarcosine dehydrogenase: SARDH (308227688).

Further reactions:
  L-Methionine => S-Adenosyl-L-methionine. Orthophosphate + Diphosphate + S-Adenosyl-L-methionine <=> ATP + L-Methionine + H2O (R00177, EC 2.5.1.6). Catalysed by S-adenosylmethionine synthetase: MAT1A (308223262), MAT2B (308226070), MAT2A (308230164).
  Tetrahydrofolate <=> 5,10-Methylenetetrahydrofolate. [Protein]-S8-aminomethyldihydrolipoyllysine + Tetrahydrofolate <=> Dihydrolipoylprotein + 5,10-Methylenetetrahydrofolate + Ammonia (R04125, EC 2.1.2.10). Catalysed by glycine cleavage system T protein (aminomethyltransferase): AMT (308225192).
  5,10-Methylenetetrahydrofolate => 5-Methyltetrahydrofolate. 5-Methyltetrahydrofolate + NADP+ <=> 5,10-Methylenetetrahydrofolate + NADPH + H+ (R01224, EC 1.5.1.53). Catalysed by methylenetetrahydrofolate reductase (NADPH): MTHFR (308228089).
  5,10-Methenyltetrahydrofolate => Folinic acid. Folinic acid <=> 5,10-Methenyltetrahydrofolate + H2O (R02300, EC 2.1.2.10). Catalysed by glycine cleavage system T protein (aminomethyltransferase): AMT.
  5,10-Methenyltetrahydrofolate => Tetrahydrofolate. 5'-Phosphoribosylglycinamide + 5,10-Methenyltetrahydrofolate + H2O <=> 5'-Phosphoribosyl-N-formylglycinamide + Tetrahydrofolate (R04326, EC 2.1.2.2). Catalysed by phosphoribosylamine--glycine ligase / phosphoribosylglycinamide formyltransferase / phosphoribosylformylglycinamidine cyclo-ligase: LOC308218617 (308218617), GART (308219067).
  10-Formyltetrahydrofolate <=> Tetrahydrofolate. 10-Formyltetrahydrofolate + 5'-Phosphoribosylglycinamide <=> Tetrahydrofolate + 5'-Phosphoribosyl-N-formylglycinamide (R04325, EC 2.1.2.2). Catalysed by phosphoribosylamine--glycine ligase / phosphoribosylglycinamide formyltransferase / phosphoribosylformylglycinamidine cyclo-ligase: LOC308218617, GART.

Other genes on the map:
  DLD (308231156): dihydrolipoyl dehydrogenase [K00382; EC 1.8.1.4]

Modules complete in this genome:
  Betaine metabolism, animals, betaine => glycine (M00974)
